Glycosylphosphatidylinositol-anchor biosynthesis in Segniliparus rotundus DSM 44985

Class: Glycolipid biosynthesis. Proteins placed by automatic annotation (unreviewed entries).

Other members. Genes: Srot_2617 (D6ZC83)
